Organism: Lotus japonicus
Source: MapMan bin assignment (PLAZA 5.0)

Genes assigned to this bin (1):
- Lj3g0017714

MapMan bin: External stimuli response > damage > Pep-elicitor peptide receptor kinase (PEPR)
Identifier: 26.8.2
Parent bin: External stimuli response > damage
